Teichoic acid biosynthesis in Ruminiclostridium herbifermentans

Class: Cell wall biogenesis. Proteins placed by automatic annotation (unreviewed entries).

Member: N-acetylglucosaminyldiphosphoundecaprenol N-acetyl-beta-D-mannosaminyltransferase (EC 2.4.1.187). Genes: EHE19_002995 (A0A4U7JFG3)
  UDP-N-acetyl-alpha-D-mannosamine + N-acetyl-alpha-D-glucosaminyl-di-trans,octa-cis-undecaprenyl diphosphate = N-acetyl-beta-D-mannosaminyl-(1->4)-N-acetyl-alpha-D-glucosaminyl di-trans,octa-cis-undecaprenyl diphosphate + UDP + H(+) [RHEA:16053]
